Organism: Clavibacter zhangzhiyongii. Proteins placed by automatic annotation (unreviewed entries).

Sub-pathway: L-ectoine from L-aspartate 4-semialdehyde
Step 1 of 3: diaminobutyrate--2-oxoglutarate transaminase (EC 2.6.1.76). Genes: ectB (H9X71_14230, A0A7L7Z1V2)
  L-2,4-diaminobutanoate + 2-oxoglutarate = L-aspartate 4-semialdehyde + L-glutamate [RHEA:11160]

Pathway: ectoine biosynthesis (amine and polyamine biosynthesis) in Clavibacter zhangzhiyongii.
